Lysine degradation - Neokomagataea tanensis
KEGG pathway ntn00310
Organism: Neokomagataea tanensis (Prokaryotes > Bacteria > Alphaproteobacteria > Neokomagataea)
Genes are placed on KEGG's reference pathway by orthology. The organism may not use every step.
Class: Metabolism > Amino acid metabolism

## Reactions
5-Oxopentanoate <=> Glutarate. 5-Oxopentanoate + NAD+ + H2O <=> Glutarate + NADH + H+ (R02401, EC 1.2.1.20). Catalysed by succinate-semialdehyde dehydrogenase / glutarate-semialdehyde dehydrogenase: D5366_02590.
[Dihydrolipoyllysine-residue succinyltransferase] S-glutaryldihydrolipoyllysine => Glutaryl-CoA. Glutaryl-CoA + Enzyme N6-(dihydrolipoyl)lysine <=> CoA + [Dihydrolipoyllysine-residue succinyltransferase] S-glutaryldihydrolipoyllysine (R02571, EC 2.3.1.61). Catalysed by 2-oxoglutarate dehydrogenase E2 component (dihydrolipoamide succinyltransferase): sucB (D5366_04300).
Enzyme N6-(dihydrolipoyl)lysine => Enzyme N6-(lipoyl)lysine. Enzyme N6-(dihydrolipoyl)lysine + NAD+ <=> Enzyme N6-(lipoyl)lysine + NADH + H+ (R07618, EC 1.8.1.4). Catalysed by dihydrolipoyl dehydrogenase: lpdA (D5366_10765).
L-Lysine <=> (3S)-3,6-Diaminohexanoate (R00461, EC 5.4.3.2). Catalysed by lysine 2,3-aminomutase: D5366_00790.
4-Trimethylammoniobutanal => 4-Trimethylammoniobutanoate. 4-Trimethylammoniobutanal + NAD+ + H2O <=> 4-Trimethylammoniobutanoate + NADH + H+ (R03283, EC 1.2.1.3). Catalysed by aldehyde dehydrogenase (NAD+): D5366_10180.
